A KEGG organism pathway
Organism: Mediterraneibacter gnavus (Prokaryotes > Bacteria > Clostridia > Mediterraneibacter)
The steps and any description are KEGG's general ones. This genome's genes are matched to them by orthology.

Reaction sequence 1
Step 1: alpha-D-Glucose => alpha-D-Glucose 6-phosphate. ATP + alpha-D-Glucose <=> ADP + alpha-D-Glucose 6-phosphate (R01786, EC 2.7.1.2). Catalysed by glucokinase: RGna_05755.
Step 2: alpha-D-Glucose 6-phosphate <=> D-Fructose 6-phosphate (R13199, EC 5.3.1.9). Catalysed by glucose-6-phosphate isomerase: RGna_11075.
Step 3: D-Fructose 6-phosphate => D-Fructose 1,6-bisphosphate. ATP + D-Fructose 6-phosphate <=> ADP + D-Fructose 1,6-bisphosphate (R00756, EC 2.7.1.11). Catalysed by 6-phosphofructokinase 1: pfkA (RGna_09900); ATP-dependent phosphofructokinase / diphosphate-dependent phosphofructokinase: RGna_10505, RGna_13130.
Step 4: D-Fructose 1,6-bisphosphate <=> Glycerone phosphate + D-Glyceraldehyde 3-phosphate (R01068, EC 4.1.2.13). Catalysed by fructose-bisphosphate aldolase, class II: fba (RGna_08710).
Step 5: Glycerone phosphate <=> D-Glyceraldehyde 3-phosphate. D-Glyceraldehyde 3-phosphate <=> Glycerone phosphate (R01015, EC 5.3.1.1). Catalysed by triosephosphate isomerase (TIM): RGna_04720.
Step 6: D-Glyceraldehyde 3-phosphate <=> 3-Phospho-D-glyceroyl phosphate. D-Glyceraldehyde 3-phosphate + Orthophosphate + NAD+ <=> 3-Phospho-D-glyceroyl phosphate + NADH + H+ (R01061, EC 1.2.1.12). Catalysed by glyceraldehyde 3-phosphate dehydrogenase (phosphorylating): gap (RGna_04730).
Step 7: 3-Phospho-D-glyceroyl phosphate <=> 3-Phospho-D-glycerate. ATP + 3-Phospho-D-glycerate <=> ADP + 3-Phospho-D-glyceroyl phosphate (R01512, EC 2.7.2.3). Catalysed by phosphoglycerate kinase: pgk (RGna_04725).
Step 8: 3-Phospho-D-glycerate <=> 2-Phospho-D-glycerate. 2-Phospho-D-glycerate <=> 3-Phospho-D-glycerate (R01518, EC 5.4.2.12). Catalysed by 2,3-bisphosphoglycerate-independent phosphoglycerate mutase: RGna_04695; 2,3-bisphosphoglycerate-independent phosphoglycerate mutase: RGna_17335.
Step 9: 2-Phospho-D-glycerate <=> Phosphoenolpyruvate. 2-Phospho-D-glycerate <=> Phosphoenolpyruvate + H2O (R00658, EC 4.2.1.11). Catalysed by enolase 1/2/3: RGna_04230, RGna_14445.
Step 10: Phosphoenolpyruvate => Pyruvate. ATP + Pyruvate <=> ADP + Phosphoenolpyruvate (R00200, EC 2.7.1.40). Catalysed by pyruvate kinase: pyk (RGna_01615).

Reaction sequence 2
Step 1: Oxaloacetate => Phosphoenolpyruvate. ATP + Oxaloacetate <=> ADP + Phosphoenolpyruvate + CO2 (R00341, EC 4.1.1.49). Catalysed by phosphoenolpyruvate carboxykinase (ATP): pckA (RGna_08985).
Step 2: Phosphoenolpyruvate <=> 2-Phospho-D-glycerate. Reaction R00658 (RGna_04230, RGna_14445), as in step 9 of reaction sequence 1.
Step 3: 2-Phospho-D-glycerate <=> 3-Phospho-D-glycerate. Reaction R01518 (RGna_04695, RGna_17335), as in step 8 of reaction sequence 1.
Step 4: 3-Phospho-D-glycerate <=> 3-Phospho-D-glyceroyl phosphate. Reaction R01512 (pgk), as in step 7 of reaction sequence 1.
Step 5: 3-Phospho-D-glyceroyl phosphate <=> D-Glyceraldehyde 3-phosphate. Reaction R01061 (gap), as in step 6 of reaction sequence 1.
Step 6: D-Glyceraldehyde 3-phosphate <=> Glycerone phosphate. Reaction R01015 (RGna_04720), as in step 5 of reaction sequence 1.
Step 7: Glycerone phosphate + D-Glyceraldehyde 3-phosphate <=> D-Fructose 1,6-bisphosphate. Reaction R01068 (fba), as in step 4 of reaction sequence 1.
Step 8: D-Fructose 1,6-bisphosphate => D-Fructose 6-phosphate. D-Fructose 1,6-bisphosphate + H2O <=> D-Fructose 6-phosphate + Orthophosphate (R00762, EC 3.1.3.11). Catalysed by fructose-1,6-bisphosphatase III: RGna_17300.

Further reactions
Pyruvate <=> Acetyl-CoA. 2 Reduced ferredoxin + Acetyl-CoA + CO2 + 2 H+ <=> 2 Oxidized ferredoxin + Pyruvate + CoA (R01196, EC 1.2.7.1). Catalysed by pyruvate-ferredoxin/flavodoxin oxidoreductase: nifJ (RGna_06145).
alpha-D-Glucose <=> beta-D-Glucose (R01602, EC 5.1.3.3). Catalysed by aldose 1-epimerase: RGna_12115.
beta-D-Glucose => beta-D-Glucose 6-phosphate. ATP + beta-D-Glucose <=> ADP + beta-D-Glucose 6-phosphate (R01600, EC 2.7.1.2). Catalysed by glucokinase: RGna_05755.
alpha-D-Glucose 6-phosphate <=> beta-D-Glucose 6-phosphate (R02739, EC 5.3.1.9). Catalysed by glucose-6-phosphate isomerase: RGna_11075.
alpha-D-Glucose 6-phosphate <=> beta-D-Fructose 6-phosphate (R02740, EC 5.3.1.9). Catalysed by glucose-6-phosphate isomerase: RGna_11075.
D-Fructose 6-phosphate <=> D-Fructose 1,6-bisphosphate. Diphosphate + D-Fructose 6-phosphate <=> Orthophosphate + D-Fructose 1,6-bisphosphate (R00764, EC 2.7.1.90). Catalysed by ATP-dependent phosphofructokinase / diphosphate-dependent phosphofructokinase: RGna_10505, RGna_13130.
Pyruvate <=> Phosphoenolpyruvate. ATP + Pyruvate + Orthophosphate <=> AMP + Phosphoenolpyruvate + Diphosphate (R00206, EC 2.7.9.1). Catalysed by pyruvate, orthophosphate dikinase: RGna_06015.
Acetaldehyde <=> Acetate. Acetaldehyde + NAD+ + H2O <=> Acetate + NADH + H+ (R00710, EC 1.2.1.3). Catalysed by aldehyde dehydrogenase (NAD+): RGna_09185, RGna_12425.
(S)-Lactate <=> Pyruvate. (S)-Lactate + NAD+ <=> Pyruvate + NADH + H+ (R00703, EC 1.1.1.27). Catalysed by L-lactate dehydrogenase: RGna_03720, RGna_09990.
Ethanol <=> Acetaldehyde. Ethanol + NADP+ <=> Acetaldehyde + NADPH + H+ (R00746, EC 1.1.1.2). Catalysed by alcohol dehydrogenase (NADP+): RGna_15205.
Ethanol <=> Acetaldehyde. Ethanol + NAD+ <=> Acetaldehyde + NADH + H+ (R00754, EC 1.1.1.1). Catalysed by acetaldehyde dehydrogenase / alcohol dehydrogenase: RGna_08150.
D-Glucose 1-phosphate <=> alpha-D-Glucose 6-phosphate (R00959, EC 5.4.2.2). Catalysed by phosphoglucomutase: RGna_10570.
D-Glucose => alpha-D-Glucose 6-phosphate. Protein N(pi)-phospho-L-histidine + D-Glucose <=> Protein histidine + alpha-D-Glucose 6-phosphate (R02738, EC 2.7.1.199). Catalysed by glucose PTS system EIICBA or EIICB component: RGna_04445.
Salicin 6-phosphate => beta-D-Glucose 6-phosphate. Salicin 6-phosphate + H2O <=> Salicyl alcohol + beta-D-Glucose 6-phosphate (R05134, EC 3.2.1.86). Catalysed by 6-phospho-beta-glucosidase: RGna_04790, RGna_07790, RGna_08395, RGna_14475.
Arbutin 6-phosphate => beta-D-Glucose 6-phosphate. Arbutin 6-phosphate + H2O <=> Hydroquinone + beta-D-Glucose 6-phosphate (R05133, EC 3.2.1.86). Catalysed by 6-phospho-beta-glucosidase: RGna_04790, RGna_07790, RGna_08395, RGna_14475.

The pathway described above: Glycolysis / Gluconeogenesis - Mediterraneibacter gnavus
KEGG pathway rgn00010
Class: Metabolism > Carbohydrate metabolism

Modules complete in this genome
Glycolysis, core module involving three-carbon compounds (M00002)
Gluconeogenesis, oxaloacetate => fructose-6P (M00003)
Glycolysis (Embden-Meyerhof pathway), glucose => pyruvate (M00001)
Pyruvate oxidation, pyruvate => acetyl-CoA (M00307)
